# Phenylalanine, tyrosine and tryptophan biosynthesis - Aquabacter sp. L1I39
KEGG pathway aqi00400
Organism: Aquabacter sp. L1I39 (Prokaryotes > Bacteria > Alphaproteobacteria > Aquabacter)
Derived from the reference map by orthology, which does not show that the pathway is active here.
Class: Metabolism > Amino acid metabolism

[Shikimate pathway, phosphoenolpyruvate + erythrose-4P => chorismate (module M00022, complete in this genome)]
1) Phosphoenolpyruvate + D-Erythrose 4-phosphate => 2-Dehydro-3-deoxy-D-arabino-heptonate 7-phosphate. Phosphoenolpyruvate + D-Erythrose 4-phosphate + H2O <=> 2-Dehydro-3-deoxy-D-arabino-heptonate 7-phosphate + Orthophosphate (R01826, EC 2.5.1.54). Catalysed by 3-deoxy-7-phosphoheptulonate synthase: J5J86_22270.
2) 2-Dehydro-3-deoxy-D-arabino-heptonate 7-phosphate => 3-Dehydroquinate. 2-Dehydro-3-deoxy-D-arabino-heptonate 7-phosphate <=> 3-Dehydroquinate + Orthophosphate (R03083, EC 4.2.3.4). Catalysed by 3-dehydroquinate synthase: aroB (J5J86_07075).
3) 3-Dehydroquinate <=> 3-Dehydroshikimate. 3-Dehydroquinate <=> 3-Dehydroshikimate + H2O (R03084, EC 4.2.1.10). Catalysed by 3-dehydroquinate dehydratase II: aroQ (J5J86_08905).
4) 3-Dehydroshikimate <=> Shikimate. Shikimate + NADP+ <=> 3-Dehydroshikimate + NADPH + H+ (R02413, EC 1.1.1.25). Catalysed by shikimate dehydrogenase: J5J86_07945.
5) Shikimate => Shikimate 3-phosphate. ATP + Shikimate <=> ADP + Shikimate 3-phosphate (R02412, EC 2.7.1.71). Catalysed by shikimate kinase: J5J86_07070.
6) Shikimate 3-phosphate <=> 5-O-(1-Carboxyvinyl)-3-phosphoshikimate. Phosphoenolpyruvate + Shikimate 3-phosphate <=> Orthophosphate + 5-O-(1-Carboxyvinyl)-3-phosphoshikimate (R03460, EC 2.5.1.19). Catalysed by 3-phosphoshikimate 1-carboxyvinyltransferase: aroA (J5J86_21730).
7) 5-O-(1-Carboxyvinyl)-3-phosphoshikimate => Chorismate. 5-O-(1-Carboxyvinyl)-3-phosphoshikimate <=> Chorismate + Orthophosphate (R01714, EC 4.2.3.5). Catalysed by chorismate synthase: aroC (J5J86_02370).

[Tryptophan biosynthesis, chorismate => tryptophan (module M00023, complete in this genome)]
1) Chorismate => Anthranilate. Chorismate + Ammonia <=> Anthranilate + Pyruvate + H2O (R00985, EC 4.1.3.27). Catalysed by anthranilate synthase component I: trpE (J5J86_17815); anthranilate synthase component II: J5J86_17820. Alternatively: Chorismate + L-Glutamine <=> Anthranilate + Pyruvate + L-Glutamate (R00986, EC 4.1.3.27). Catalysed by anthranilate synthase component I: trpE; anthranilate synthase component II: J5J86_17820.
2) Anthranilate <=> N-(5-Phospho-D-ribosyl)anthranilate. N-(5-Phospho-D-ribosyl)anthranilate + Diphosphate <=> Anthranilate + 5-Phospho-alpha-D-ribose 1-diphosphate (R01073, EC 2.4.2.18). Catalysed by anthranilate phosphoribosyltransferase: trpD (J5J86_17825).
3) N-(5-Phospho-D-ribosyl)anthranilate <=> 1-(2-Carboxyphenylamino)-1-deoxy-D-ribulose 5-phosphate (R03509, EC 5.3.1.24). Catalysed by phosphoribosylanthranilate isomerase: J5J86_19935.
4) 1-(2-Carboxyphenylamino)-1-deoxy-D-ribulose 5-phosphate <=> Indoleglycerol phosphate. 1-(2-Carboxyphenylamino)-1-deoxy-D-ribulose 5-phosphate <=> Indoleglycerol phosphate + CO2 + H2O (R03508, EC 4.1.1.48). Catalysed by indole-3-glycerol phosphate synthase: trpC (J5J86_17830).
5) Indoleglycerol phosphate <=> L-Tryptophan. L-Serine + Indoleglycerol phosphate <=> L-Tryptophan + D-Glyceraldehyde 3-phosphate + H2O (R02722, EC 4.2.1.20). Catalysed by tryptophan synthase alpha chain: trpA (J5J86_19950); tryptophan synthase beta chain: trpB (J5J86_19940).

[Further reactions]
Prephenate => Phenylpyruvate. Prephenate <=> Phenylpyruvate + H2O + CO2 (R01373, EC 4.2.1.51). Catalysed by prephenate dehydratase: J5J86_07315.
Phenylpyruvate <=> L-Phenylalanine. L-Phenylalanine + 2-Oxoglutarate <=> Phenylpyruvate + L-Glutamate (R00694, EC 2.6.1.1, 2.6.1.9). Catalysed by aspartate aminotransferase: J5J86_15280, J5J86_23795; histidinol-phosphate aminotransferase: J5J86_07655, J5J86_12615.
Prephenate <=> 3-(4-Hydroxyphenyl)pyruvate. Prephenate + NAD+ <=> 3-(4-Hydroxyphenyl)pyruvate + CO2 + NADH + H+ (R01728, EC 1.3.1.12). Catalysed by cyclohexadieny/prephenate dehydrogenase: J5J86_07660.
3-(4-Hydroxyphenyl)pyruvate <=> L-Tyrosine. L-Tyrosine + 2-Oxoglutarate <=> 3-(4-Hydroxyphenyl)pyruvate + L-Glutamate (R00734, EC 2.6.1.1, 2.6.1.9). Catalysed by aspartate aminotransferase: J5J86_15280, J5J86_23795; histidinol-phosphate aminotransferase: J5J86_07655, J5J86_12615.
L-Arogenate => L-Tyrosine. L-Arogenate + NAD+ <=> L-Tyrosine + CO2 + NADH + H+ (R00732, EC 1.3.1.43). Catalysed by cyclohexadieny/prephenate dehydrogenase: J5J86_07660.
L-Arogenate => L-Phenylalanine. L-Arogenate <=> L-Phenylalanine + H2O + CO2 (R00691, EC 4.2.1.51). Catalysed by prephenate dehydratase: J5J86_07315.
Indoleglycerol phosphate <=> Indole. Indoleglycerol phosphate <=> Indole + D-Glyceraldehyde 3-phosphate (R02340, EC 4.2.1.20). Catalysed by tryptophan synthase alpha chain: trpA; tryptophan synthase beta chain: trpB.
Indole => L-Tryptophan. L-Serine + Indole <=> L-Tryptophan + H2O (R00674, EC 4.2.1.20). Catalysed by tryptophan synthase alpha chain: trpA; tryptophan synthase beta chain: trpB.

[Modules complete in this genome]
Shikimate pathway, phosphoenolpyruvate + erythrose-4P => chorismate (M00022)
Tryptophan biosynthesis, chorismate => tryptophan (M00023)
